L-tryptophan degradation via kynurenine pathway in Halomonas campaniensis

Class: Amino-acid degradation. Proteins placed by automatic annotation (unreviewed entries).

Sub-pathway: L-kynurenine from L-tryptophan
Step 1 of 2: tryptophan 2,3-dioxygenase (EC 1.13.11.11). Genes: kynA (JI62_18815, A0A246RW47)
  L-tryptophan + O2 = N-formyl-L-kynurenine [RHEA:24536]
